Organism: Mus musculus (translated from human by orthology)

Regulation collected from pathway and interaction resources:
Foxp3 (Forkhead box protein P3) regulates transcription of [this gene product] [HTRIdb; PMID 20554955]
Klf8 (Krueppel-like factor 8) induces transcription of [this gene product] [TRRUST, DoRothEA confidence D; PMID 24096480]

Target: Epsti1
Identifier: A0A140T8I6